Carnitine metabolism in Burkholderia ambifaria AMMD

Class: Amine and polyamine metabolism. Proteins placed by automatic annotation (unreviewed entries).

Member: carnitine 3-dehydrogenase (EC 1.1.1.108). Genes: Bamb_4458 (Q0B765)
  carnitine + NAD(+) = 3-dehydrocarnitine + NADH + H(+) [RHEA:19265]
